map04900 - Apis laboriosa (Himalayan honeybee)
KEGG pathway alab04900
Organism: Apis laboriosa (Himalayan honeybee) (Eukaryotes > Animals > Insects > Hymenoptera)
Genes are placed on KEGG's reference pathway by orthology. The organism may not use every step.

[Genes]
- Sptr (122720955): sepiapterin reductase [K00072; EC 1.1.1.153]
- Dhpr (122713825): dihydropteridine reductase [K00357; EC 1.5.1.34]
- ple (122716565): tyrosine 3-monooxygenase [K00501; EC 1.14.16.2]
- Pi3K92E (122718194): phosphatidylinositol 4,5-bisphosphate 3-kinase catalytic subunit delta isoform isoform X1 [K00922; EC 2.7.1.153]
- 122712256: gastric triacylglycerol lipase-like isoform X1 [K01052; EC 3.1.1.13]
- 122714425: lipase 3-like [K01052; EC 3.1.1.13]
- 122716117: lipase 1-like [K01052; EC 3.1.1.13]
- 122716993: lipase 3-like [K01052; EC 3.1.1.13]
- 122716064: neuroendocrine convertase 1-like [K01359; EC 3.4.21.93]
- Pu (122720399): GTP cyclohydrolase 1 [K01495; EC 3.5.4.16]
- Ddc (122713101): aromatic-L-amino-acid decarboxylase [K01593; EC 4.1.1.28, 4.1.1.105]
- 122713125: aromatic-L-amino-acid decarboxylase-like isoform X1 [K01593; EC 4.1.1.28, 4.1.1.105]
- purple (122715945): 6-pyruvoyl tetrahydrobiopterin synthase [K01737; EC 4.2.3.12, 4.1.2.50]
- Pi3K21B (122719497): uncharacterized protein LOC122719497 isoform X1 [K02649]
- 122713388: glycogen synthase kinase-3 beta-like isoform X1 [K03083; EC 2.7.11.26]
- Hsc70-4 (122712094): heat shock 70 kDa protein cognate 4 [K03283]
- 122713910: heat shock 70 kDa protein cognate 4-like [K03283]
- Hsp90 (122716684): heat shock protein 83-like [K04079]
- 122718359: heat shock protein 83 [K04079]
- Dop2R (122713182): dopamine D2-like receptor [K04145]
- 122713071: tachykinin-like peptides receptor 99D [K04224]
- AkhR (122713510): gonadotropin-releasing hormone II receptor isoform X1 [K04280]
- Crzr (122714403): gonadotropin-releasing hormone receptor [K04280]
- ETHR (122716876): growth hormone secretagogue receptor type 1 isoform X1 [K04284]
- Dsor1 (122712800): dual specificity mitogen-activated protein kinase kinase dSOR1 [K04368; EC 2.7.12.2]
- rl (122712727): mitogen-activated protein kinase 1 [K04371; EC 2.7.11.24]
- crc (122710352): activating transcription factor of chaperone isoform X1 [K04374]
- hop (122714756): tyrosine-protein kinase hopscotch isoform X1 [K04447; EC 2.7.10.2]
- Jra (122713516): transcription factor AP-1 [K04448]
- Akt (122718319): RAC serine/threonine-protein kinase [K04456; EC 2.7.11.1]
- 122717703: histone lysine acetyltransferase CREBBP isoform X1 [K04498; EC 2.3.1.48]
- Med (122713068): mothers against decapentaplegic homolog 4 isoform X1 [K04501]
- Galphao (122714423): guanine nucleotide-binding protein G(o) subunit alpha [K04534]
- Gbeta13F (122711356): guanine nucleotide-binding protein G(I)/G(S)/G(T) subunit beta-1 [K04536]
- Gbeta5 (122712785): guanine nucleotide-binding protein subunit beta-5 [K04539]
- Dh44-R1 (122712359): diuretic hormone receptor-like isoform X1 [K04578]
- Galphai (122720819): guanine nucleotide-binding protein G(i) subunit alpha [K04630]
- Galphas (122720027): guanine nucleotide-binding protein G(s) subunit alpha [K04632]
- Galphaq (122719095): guanine nucleotide-binding protein G(q) subunit alpha isoform X1 [K04634]
- Smr (122712941): uncharacterized protein LOC122712941 isoform X1 [K04650]
- sax (122715569): activin receptor type-1-like isoform X1 [K04675; EC 2.7.11.30]
- Ca-alpha1D (122719500): muscle calcium channel subunit alpha-1 isoform X1 [K04851]
- Ca-alpha1T (122713646): voltage-dependent T-type calcium channel subunit alpha-1G isoform X1 [K04854]
- slo (122714514): calcium-activated potassium channel slowpoke isoform X1 [K04936]
- trp (122715317): transient receptor potential protein [K04967]
- Trpgamma (122718514): transient receptor potential-gamma protein-like isoform X1 [K04967]
- 122715631: short transient receptor potential channel 5-like [K04968]
- Grd (122711313): gamma-aminobutyric acid receptor alpha-like [K05175]
- 122714457: gamma-aminobutyric acid receptor alpha-like [K05175]
- Lcch3 (122714438): gamma-aminobutyric acid receptor subunit beta-like isoform X1 [K05181]
- Rdl (122716650): gamma-aminobutyric acid receptor subunit beta isoform X1 [K05181]
- 122717585: glutamate receptor 3-like isoform X1 [K05198]
- GluRIB (122716681): LOW QUALITY PROTEIN: glutamate receptor 1 [K05199]
- Nmdar1 (122712714): glutamate [NMDA] receptor subunit 1 isoform X1 [K05208]
- 122717221: uncharacterized protein LOC122717221 isoform X1 [K05213]
- 122710734: 1-phosphatidylinositol 4,5-bisphosphate phosphodiesterase-like [K05858; EC 3.1.4.11]
- 122713509: 1-phosphatidylinositol 4,5-bisphosphate phosphodiesterase-like isoform X1 [K05858; EC 3.1.4.11]
- Plc21C (122720056): 1-phosphatidylinositol 4,5-bisphosphate phosphodiesterase classes I and II isoform X1 [K05858; EC 3.1.4.11]
- CrebB (122716872): cyclic AMP-responsive element-binding protein 1 isoform X1 [K05870]
- HDAC1 (122713498): histone deacetylase HDAC1 [K06067; EC 3.5.1.98]
- Hsl (122710375): hormone-sensitive lipase [K07188; EC 3.1.1.79]
- SREBP (122715750): sterol regulatory element-binding protein 1 [K07197]
- Tor (122718206): serine/threonine-protein kinase mTOR [K07203; EC 2.7.11.1]
- 122711050: tubulin beta chain-like [K07375]
- 122719766: tubulin beta chain-like [K07375]
- 122719767: tubulin beta-1 chain [K07375]
- 122719768: tubulin beta-1 chain-like [K07375]
- 122719770: tubulin beta chain [K07375]
- Adcy2 (122713476): adenylate cyclase type 2 [K08042; EC 4.6.1.1]
- Ac3 (122718105): adenylate cyclase type 3 isoform X1 [K08043; EC 4.6.1.1]
- 122717101: adenylate cyclase type 6 [K08045; EC 4.6.1.1]
- Adcy8 (122714062): adenylyl cyclase 78C isoform X1 [K08048; EC 4.6.1.1]
- Ac13E (122716251): adenylate cyclase type 9 [K08049; EC 4.6.1.1]
- kar (122719653): monocarboxylate transporter 10 isoform X1 [K08187]
- Hr38 (122716093): nuclear receptor subfamily 4 group A member 2-like isoform X1 [K08558]
- 122711207: uncharacterized protein LOC122711207 [K09048]
- CrebA (122718485): cyclic AMP response element-binding protein A isoform X1 [K09048]
- 122711821: GATA-binding factor A-like [K09183]
- 122711925: box A-binding factor-like isoform X1 [K09183]
- 122713062: dendritic arbor reduction protein 1 isoform X1 [K09203]
- 122714707: homeobox protein Nkx-2.4-like [K09342]
- Lim3 (122713128): LIM/homeobox protein Lhx3 isoform X1 [K09374]
- 122717094: forkhead box protein I1-like isoform X1 [K09405]
- CycD (122718544): G1/S-specific cyclin-D2 isoform X1 [K10151]
- Stat92E (122712845): signal transducer and activator of transcription 5B [K11224]
- 122713134: nuclear receptor coactivator 3-like isoform X1 [K11255]
- 122716427: estradiol 17-beta-dehydrogenase 8 [K13370; EC 1.1.1.62, 1.1.1.239]
- Duox (122712686): dual oxidase isoform X1 [K13411; EC 1.6.3.1, 1.11.1.-]
- put (122710863): activin receptor type-2B isoform X1 [K13596; EC 2.7.11.30]
- dsb (122713092): scavenger receptor class B member 1-like [K13885]
- 122720832: scavenger receptor class B, member 1 [K13885]
- MED1 (122719650): mediator of RNA polymerase II transcription subunit 1 isoform X1 [K15144]
- MED14 (122717120): mediator of RNA polymerase II transcription subunit 14 isoform X1 [K15156]
- chico (122712169): insulin receptor substrate 1 isoform X1 [K16172]
- bmm (122719328): 1-acylglycerol-3-phosphate O-acyltransferase Pnpla3 isoform X1 [K16816; EC 3.1.1.3]
- 122717383: GATA-binding factor C-like isoform X1 [K17894]
- 122711384: transcription factor Sox-10-like isoform X1 [K18435]
- Actbeta (122711149): inhibin beta chain [K22687]
- Smox (122719507): mothers against decapentaplegic homolog 3 [K23605]
